# Pinene, camphor and geraniol degradation - Coxiella burnetii RSA 331
KEGG pathway cbs00907
Organism: Coxiella burnetii RSA 331 (Prokaryotes > Bacteria > other Gammaproteobacteria > Coxiella)
Genes are placed on KEGG's reference pathway by orthology. The organism may not use every step.
Class: Metabolism > Metabolism of terpenoids and polyketides

Reactions
3-Hydroxy-3-(4-methylpent-3-en-1-yl)glutaryl-CoA => 7-Methyl-3-oxo-6-octenoyl-CoA. 3-Hydroxy-3-(4-methylpent-3-en-1-yl)glutaryl-CoA <=> 7-Methyl-3-oxo-6-octenoyl-CoA + Acetate (R08090, EC 4.1.3.4). Catalysed by hydroxymethylglutaryl-CoA lyase: leuA (COXBURSA331_A0633).
(2E)-5-Methylhexa-2,4-dienoyl-CoA => 3-Hydroxy-5-methylhex-4-enoyl-CoA. (2E)-5-Methylhexa-2,4-dienoyl-CoA + H2O <=> 3-Hydroxy-5-methylhex-4-enoyl-CoA (R08093, EC 4.2.1.17). Catalysed by 3-hydroxyacyl-CoA dehydrogenase / enoyl-CoA hydratase / 3-hydroxybutyryl-CoA epimerase: COXBURSA331_A0690.
3-Hydroxy-5-methylhex-4-enoyl-CoA => 5-Methyl-3-oxo-4-hexenoyl-CoA. 3-Hydroxy-5-methylhex-4-enoyl-CoA + NAD+ <=> 5-Methyl-3-oxo-4-hexenoyl-CoA + NADH + H+ (R08094, EC 1.1.1.35). Catalysed by 3-hydroxyacyl-CoA dehydrogenase / enoyl-CoA hydratase / 3-hydroxybutyryl-CoA epimerase: COXBURSA331_A0690.
cis-2-Methyl-5-isopropylhexa-2,5-dienoyl-CoA => 3-Hydroxy-2,6-dimethyl-5-methylene-heptanoyl-CoA. cis-2-Methyl-5-isopropylhexa-2,5-dienoyl-CoA + H2O <=> 3-Hydroxy-2,6-dimethyl-5-methylene-heptanoyl-CoA (R06411, EC 4.2.1.17). Catalysed by 3-hydroxyacyl-CoA dehydrogenase / enoyl-CoA hydratase / 3-hydroxybutyryl-CoA epimerase: COXBURSA331_A0690.
trans-2-Methyl-5-isopropylhexa-2,5-dienoyl-CoA => 3-Hydroxy-2,6-dimethyl-5-methylene-heptanoyl-CoA. trans-2-Methyl-5-isopropylhexa-2,5-dienoyl-CoA + H2O <=> 3-Hydroxy-2,6-dimethyl-5-methylene-heptanoyl-CoA (R06412, EC 4.2.1.17). Catalysed by 3-hydroxyacyl-CoA dehydrogenase / enoyl-CoA hydratase / 3-hydroxybutyryl-CoA epimerase: COXBURSA331_A0690.
